A KEGG organism pathway
Organism: Slackia heliotrinireducens (Prokaryotes > Bacteria > Actinomycetota > Slackia)
Projected from a reference pathway through KEGG orthologs, so not all of it need apply to this organism.

Genes
  Shel_14670: UDP-N-acetylmuramyl pentapeptide phosphotransferase/UDP-N-acetylglucosamine-1-phosphate transferase [K02851; EC 2.7.8.33, 2.7.8.35]
  Shel_14610: predicted membrane protein involved in D-alanine export [K19294]
  Shel_17220: predicted membrane protein involved in D-alanine export [K19294]
  Shel_22670: serine acetyltransferase [K00640; EC 2.3.1.30]

Name of this pathway: Exopolysaccharide biosynthesis - Slackia heliotrinireducens
KEGG pathway shi00543
Class: Metabolism > Glycan biosynthesis and metabolism
